A KEGG organism pathway
Organism: Cucumis melo (muskmelon) (Eukaryotes > Plants > Eudicots > Cucumber family)
Projected from a reference pathway through KEGG orthologs, so not all of it need apply to this organism.

Reactions:
  Paragloboside => IV4Gala-nLc4-Cer. UDP-D-galactose + Paragloboside <=> UDP + IV4Gala-nLc4-Cer (R11375, EC 2.4.1.228). Catalysed by lactosylceramide 4-alpha-galactosyltransferase: 103486194, 103486309.

This pathway is Glycosphingolipid biosynthesis - lacto and neolacto series - Cucumis melo (muskmelon).
KEGG pathway cmo00601
Class: Metabolism > Glycan biosynthesis and metabolism
